L-isoleucine biosynthesis in Alistipes timonensis JC136

Class: Amino-acid biosynthesis. Proteins placed by automatic annotation (unreviewed entries).

Sub-pathway: L-isoleucine from 2-oxobutanoate
Step 1 of 4: acetolactate synthase (EC 2.2.1.6). Genes: SAMN05444145_10285 (A0A1H3Z499), SAMN05444145_10286 (A0A1H3Z568)
  2 pyruvate + H(+) = (2S)-2-acetolactate + CO2 [RHEA:25249]
Step 3 of 4: dihydroxy-acid dehydratase (EC 4.2.1.9). Genes: ilvD (SAMN05444145_10284, A0A1H3Z3Y9)
  (2R,3R)-2,3-dihydroxy-3-methylpentanoate = (S)-3-methyl-2-oxopentanoate + H2O [RHEA:27694]
  (2R)-2,3-dihydroxy-3-methylbutanoate = 3-methyl-2-oxobutanoate + H2O [RHEA:24809]
Step 4 of 4: branched-chain-amino-acid transaminase (EC 2.6.1.42). Genes: SAMN05444145_103271 (A0A1H4B7V3)
  L-valine + 2-oxoglutarate = 3-methyl-2-oxobutanoate + L-glutamate [RHEA:24813]
  L-isoleucine + 2-oxoglutarate = (S)-3-methyl-2-oxopentanoate + L-glutamate [RHEA:24801]
  L-leucine + 2-oxoglutarate = 4-methyl-2-oxopentanoate + L-glutamate [RHEA:18321]

Not placed at a step:
Other members. Genes: SAMN05444145_10287 (A0A1H3Z5A1)
